One subsystem of EMBL GEMs Leucobacter celer subsp astrifaciens CBX151, a genome-scale metabolic model of Leucobacter celer subsp astrifaciens CBX151: 3 reactions and 5 genes.
The model file names no subsystems; reactions are grouped by the subsystem or pathway that their identifiers have in BiGG, VMH, KEGG or MetaCyc, so a group may be only a fragment of its pathway.

reaction | equation | compartment | EC | gene rule | PMID
Glycolate oxidase | Glycolate + O2 → Glyoxylate + Hydrogen peroxide | cytosol | 1.1.3.15 | WP_053383132.1 or WP_053383788.1 | -
Glyoxylate oxidase | Glyoxylate + H2O + NAD+ → 2 H+ + NADH + Oxalate | cytosol | - | WP_053384555.1 or WP_053385425.1 | -
Glycine oxidase | Glycine + H2O + O2 → Glyoxylate + Hydrogen peroxide + Ammonium | cytosol | 1.4.3.19, 1.4.3.3 | WP_053382470.1 | -

Genes: WP_053384555.1, WP_053385425.1, WP_053383132.1, WP_053383788.1, WP_053382470.1

Subsystem: Glyoxylate and dicarboxylate metabolism